Streptomycin biosynthesis - Pandoraea fibrosis
KEGG pathway pfib00521
Organism: Pandoraea fibrosis (Prokaryotes > Bacteria > Betaproteobacteria > Pandoraea)
The steps and any description are KEGG's general ones. This genome's genes are matched to them by orthology.
Class: Metabolism > Biosynthesis of other secondary metabolites

Streptomycin is an aminocyclitol-aminoglycoside antibiotic produced by Streptomyces griseus. Streptomycin consists of aminocyclitol (streptidine), 6-deoxyhexose (streptose), and N-methyl-L-glucosamine moieties, which are formed by independent biosynthetic pathways. All of the moieties are derived from D-glucose. The streptidine moiety is synthesized via myo-inositol, which is then oxidized at C-1 and transaminated to give scyllo-inosamine. After phosphorylation, the compound is transamidinated by arginine. The same procedure is repeated at the C-3 position. The streptose moiety is made from D-glucose via a dTDP-glucose pathway. The exact biosynthetic route for the N-methyl-L-glucosamine moiety is unknown, though the biosynthetic gene cluster have been proposed.

## dTDP-L-Rha biosynthesis, Glc-1P => dTDP-L-Rha (module M00793, complete in this genome)
(1) D-Glucose 1-phosphate => dTDP-glucose. dTTP + D-Glucose 1-phosphate <=> Diphosphate + dTDP-glucose (R02328, EC 2.7.7.24). Catalysed by glucose-1-phosphate thymidylyltransferase: rfbA (PI93_009180).
(2) dTDP-glucose => dTDP-4-oxo-6-deoxy-D-glucose. dTDP-glucose <=> dTDP-4-oxo-6-deoxy-D-glucose + H2O (R06513, EC 4.2.1.46). Catalysed by dTDP-glucose 4,6-dehydratase: rfbB (PI93_009175).
(3) dTDP-4-oxo-6-deoxy-D-glucose <=> dTDP-4-dehydro-beta-L-rhamnose (R06514, EC 5.1.3.13). Catalysed by dTDP-4-dehydrorhamnose 3,5-epimerase: rfbC (PI93_009185).
(4) dTDP-4-dehydro-beta-L-rhamnose => dTDP-L-rhamnose. dTDP-L-rhamnose + NADP+ <=> dTDP-4-dehydro-beta-L-rhamnose + NADPH + H+ (R02777, EC 1.1.1.133). Catalysed by dTDP-4-dehydrorhamnose reductase: rfbD (PI93_017290).

## Further reactions
- D-Glucose 1-phosphate <=> D-Glucose 6-phosphate (R08639, EC 5.4.2.2). Catalysed by phosphomannomutase / phosphoglucomutase: PI93_007130.
- 1D-myo-Inositol 3-phosphate => myo-Inositol. 1D-myo-Inositol 3-phosphate + H2O <=> myo-Inositol + Orthophosphate (R01187, EC 3.1.3.25). Catalysed by myo-inositol-1(or 4)-monophosphatase: PI93_018095.
- D-Glucose => D-Glucose 6-phosphate. ATP + D-Glucose <=> ADP + D-Glucose 6-phosphate (R00299, EC 2.7.1.2). Catalysed by glucokinase: PI93_022365.

## Modules complete in this genome
- dTDP-L-Rha biosynthesis, Glc-1P => dTDP-L-Rha (M00793)
